Polypeptide chain elongation in Erwinia tracheiphila

Class: Protein biosynthesis. Proteins placed by automatic annotation (unreviewed entries).

Other members. Genes: efp (SY86_13965, A0A0M2KG19)
